Organism: Rattus norvegicus (translated from human by orthology)

Regulation collected from pathway and interaction resources:
- A6HC66 activates [this gene product] [ACSN, Wang; PMID 10403805, 11566883, 11708773, 12080085, 12490555, 12829734, 13130303, 15111329, 15181457, 15451019, 16716598, 16887934, 17615296, 1823643, 21041997, 7539918, 8943284, 9157999, 9159130, 9278421, 9746763]
- Arnt activates [this gene product] [ACSN, Wang; PMID 10403805, 11566883, 11708773, 12080085, 12490555, 12829734, 13130303, 15111329, 15181457, 15451019, 16716598, 16887934, 17615296, 1823643, 21041997, 7539918, 8943284, 9157999, 9159130, 9278421, 9746763]
- Vegfa activates [this gene product] [ACSN; PMID 10022831, 11166270, 11708773, 12490555, 13678960, 15111329, 15181457, 15501236, 16716598, 17615296, 21041997, 22349261, 9157999]
- Mapk1 activates [this gene product] [HPRD, KEGG, Lit-BM-17, NCI-PID, PhosphoPoint, PhosphoSite, REACH, RLIMS-P, Sparser, Wang, iPTMnet, phosphoELM; PMID 16045329, 22521293, 25241761, 11570862, 11948414, 20361728, 21449613, 21494553, 23991633]
- Mapk7 activates [this gene product] [HPRD, HPRD-phos, PhosphoNetworks, PhosphoPoint, PhosphoSite, SIGNOR, iPTMnet, phosphoELM; PMID 11948414, 12048211, 8761310, 20361728, 25885538, 34900980, 8552081]
- Camk2a inhibits [this gene product] [HPRD, PhosphoPoint, PhosphoSite, SIGNOR, iPTMnet, phosphoELM; PMID 12475968, 20435626, 25024220, 25117710]
- Mapk3 (Mitogen-activated protein kinase 3) activates [this gene product] [HPRD, NCI-PID, PhosphoPoint, PhosphoSite, SIGNOR, SignaLink3, Wang, iPTMnet, phosphoELM; PMID 11948414, 12048211, 8761310, 23331499]
- Mapk12 (Mitogen-activated protein kinase 12) acts on [this gene product] [PhosphoSite; PMID 11948414, 12048211, 8761310]
- Sp100 inhibits [this gene product] [HINT, HPRD, SPIKE, Wang; PMID 11909962, 15247905, 16189514]
- Cdk7 activates [this gene product] [REACH, SPIKE; PMID 15494306, 20725631]
- Ets2 activates [this gene product] [Cui2007, HPRD, SPIKE, Wang; PMID 9334186, 16189514]
- Fos (Protein c-Fos) activates [this gene product] [HPRD, SPIKE, Wang; PMID 8557686, 16189514]
- Gsk3b activates [this gene product] [NetworKIN, PhosphoSite, SIGNOR; PMID 17570479, 34023818]
- Jun (Transcription factor Jun) activates [this gene product] [BioGRID, Cui2007, HINT, HPRD, Lit-BM-17, Wang; PMID 8557686, 20195357]
- Src (Proto-oncogene tyrosine-protein kinase Src) acts on [this gene product] [HPRD, PhosphoPoint, PhosphoSite, REACH; PMID 15788656, 28474232]
- Tp53 (Cellular tumor antigen p53) inhibits [this gene product] [BioGRID, InnateDB, SIGNOR; PMID 14586398, 15469934]
- A0A8J8XNH3 acts on [this gene product] [PhosphoSite, REACH; PMID 28474232]
- A6HDG5 inhibits [this gene product] [SIGNOR; PMID 22516263]
- A6IKR9 inhibits [this gene product] [HPRD, PhosphoPoint, PhosphoSite, SIGNOR, iPTMnet, phosphoELM; PMID 12475968]
- A6JHH9 inhibits [this gene product] [SIGNOR; PMID 22516263]
- A6JJR8 activates [this gene product] [NetworKIN, Wang; PMID 17570479]
- Gfi1 inhibits [this gene product] [SIGNOR, Wang; PMID 17213822]
- Maf inhibits [this gene product] [HPRD, SIGNOR; PMID 9566892]
- Nfe2l2 (Nuclear factor erythroid 2-related factor 2) acts on [this gene product] [SPIKE; PMID 16234432]
- Rara acts on [this gene product] [SPIKE; PMID 16081280]
- Signalling regulators without a cited paper, each activates [this gene product]: A0A8I6A6S0, Acvr1, Cdk5, Cdk9, Ntrk3, Ret [PhosphoNetworks, Wang]; A0A8I6AM23, A6H9Q3, A6IP60, A6J6S3, A6JH03, Akt1, Camk2g, Csk, Dyrk2, Fgf2, Fgr, Hras, Il2rg, Il4, Il4r, Jak3, Lck, Mapkapk5, Nek2l1, Plk3, Prkci, Ptk2b, Rps6ka2, Rps6kb2, Wee1 [Wang]; Csf1r [Cui2007, Wang]; D4A5V8, Mapk15 [HPRD, PhosphoNetworks, PhosphoSite, Wang, phosphoELM]; Ephb2 [KEGG]
- Signalling regulators without a cited paper, each acts on [this gene product]: A6KRD4, Mapk6, Mapk8, Nlk, Nlkl1 [HPRD, PhosphoSite, phosphoELM]
- Signalling regulators without a cited paper, each inhibits [this gene product]: Hoxa7, Mylk [Wang]
- [this gene product] induces transcription of [this gene product] [ExTRI, NTNU.Curated, PAZAR, ReMap, RegNetwork, TRED, DoRothEA confidence A; PMID 1614856, 1945412, 21584592, 8247540]
- Jun (Transcription factor Jun) induces transcription of [this gene product] [ExTRI, GEREDB, NTNU.Curated, ReMap, RegNetwork, TRED, TRRUST, DoRothEA confidence A; PMID 1945412, 8247540]
- Sp1 (Transcription factor Sp1) induces transcription of [this gene product] [ExTRI, NTNU.Curated, ReMap, RegNetwork, TRED, DoRothEA confidence B; PMID 12706891, 8247540]
- Tfap2a induces transcription of [this gene product] [ExTRI, NTNU.Curated, RegNetwork, TRED, TRRUST, DoRothEA confidence A; PMID 1945412, 8247540]
- Wt1 induces transcription of [this gene product] [DoRothEA-A, ExTRI, HTRI, HTRIdb, NTNU.Curated, TRRUST, DoRothEA confidence A; PMID 18212735, 20842112]
- A6KFI3 represses transcription of [this gene product] [TRRUST; PMID 19836356]
- Arnt regulates transcription of [this gene product] [PAZAR; PMID 11708773]
- Daxx represses transcription of [this gene product] [GOA; PMID 10698492]
- E2f4 regulates transcription of [this gene product] [HTRIdb; PMID 17531812]
- Etv4 induces transcription of [this gene product] [ExTRI, FANTOM4, NTNU.Curated, RegNetwork, TRED, TRRUST, DoRothEA confidence A; PMID 8247540]
- Fos (Protein c-Fos) induces transcription of [this gene product] [ExTRI, NTNU.Curated, ReMap, RegNetwork, TRED, DoRothEA confidence B; PMID 1945412]
- Foxp3 regulates transcription of [this gene product] [HTRIdb; PMID 20554955]
- Nr3c1 represses transcription of [this gene product] [ReMap, TRRUST, DoRothEA confidence A; PMID 17016446]
- Pou2f1 induces transcription of [this gene product] [ExTRI, NTNU.Curated, RegNetwork, TRED, DoRothEA confidence D; PMID 8247540]
- Rara induces transcription of [this gene product] [FANTOM4, PAZAR, RegNetwork, TRED, TRRUST, DoRothEA confidence A; PMID 11327309]
- Rxra induces transcription of [this gene product] [ReMap, TFactS, DoRothEA confidence D; PMID 11327309]
- Sp100 represses transcription of [this gene product] [ARACNe-GTEx, TRRUST, DoRothEA confidence A; PMID 15247905]
- Tox2 induces transcription of [this gene product] [GOA; PMID 25352127]
- Transcription factors without a cited paper, each regulates transcription of [this gene product]: A6HC66 [ARACNe-GTEx, PAZAR, ReMap, TFe, DoRothEA confidence A]; Nfkb1, Smad4 [ReMap, RegNetwork, TRED, DoRothEA confidence B]
- Binding partners, no direction known: A6KLF1 [HINT, HPRD, Lit-BM-17, SPIKE; PMID 12743594, 15247905, 16189514]; Cdk2 [KEGG]; Crebbp [BioGRID, HINT, HPRD; PMID 7774816, 15572696, 9528793]; Daxx [HINT, HPRD, Lit-BM-17, MPPI, SPIKE; PMID 10698492, 15247905, 16861237, 17145710]; [this gene product] [HINT, HPRD, NetPath; PMID 15591056, 18566588, 20686355, 22432043, 25083921, 12034715, 10815800]; Gata3 [HPRD, SPIKE; PMID 10212281, 16189514]; Napsa [KEGG]; Nckap1 [KEGG]; Nr3c1 [HPRD, SPIKE; PMID 11279115, 16189514]; Pax5 [HINT, HPRD; PMID 11779502, 12221090, 10022910]; Pou1f1 [HPRD, SPIKE; PMID 9032233]; S100a4 [KEGG]; Smad3 [HPRD, NetPath, SPIKE, Wang; PMID 11590145, 15001984]; Sp1 [CancerCellMap, HPRD, NetPath, SPIKE, Wang; PMID 15001984, 10942775]; Stat5b [HPRD, NetPath, SPIKE; PMID 10815800]; Ube2i [HPRD, Lit-BM-17, SPIKE; PMID 9333025, 16713569]; Vegfd [KEGG]

Target: Ets1
Identifier: A0A8I5ZWK1